Pathway: Mismatch repair - Streptomyces tanashiensis
KEGG pathway staa03430
Organism: Streptomyces tanashiensis (Prokaryotes > Bacteria > Actinomycetota > Streptomyces)
The steps and any description are KEGG's general ones. This genome's genes are matched to them by orthology.
Class: Genetic Information Processing > Replication and repair

Genes
* LDH80_14295: ATP-dependent DNA helicase UvrD2 [K03657; EC 5.6.2.4]
* LDH80_14320: ATP-dependent helicase [K03657; EC 5.6.2.4]
* pcrA (LDH80_16190): DNA helicase PcrA [K03657; EC 5.6.2.4]
* xseA (LDH80_14905): exodeoxyribonuclease VII large subunit [K03601; EC 3.1.11.6]
* LDH80_14910: exodeoxyribonuclease VII small subunit [K03602; EC 3.1.11.6]
* LDH80_20210: single-stranded DNA-binding protein [K03111]
* LDH80_25865: single-stranded DNA-binding protein [K03111]
* dnaE (LDH80_28935): DNA polymerase III subunit alpha [K02337; EC 2.7.7.7]
* dnaN (LDH80_20350): DNA polymerase III subunit beta [K02338; EC 2.7.7.7]
* dnaN (LDH80_12595): DNA polymerase III subunit beta [K02338; EC 2.7.7.7]
* LDH80_19340: DNA polymerase III subunit gamma and tau [K02343; EC 2.7.7.7]
* holA (LDH80_26490): DNA polymerase III subunit delta [K02340; EC 2.7.7.7]
* LDH80_22000: DNA polymerase III subunit delta' [K02341; EC 2.7.7.7]
* LDH80_09815: 3'-5' exonuclease [K02342; EC 2.7.7.7]
* LDH80_30135: DEDDh family exonuclease [K02342; EC 2.7.7.7]
* LDH80_31890: 3'-5' exonuclease [K02342; EC 2.7.7.7]
* ligA (LDH80_12830): NAD-dependent DNA ligase LigA [K01972; EC 6.5.1.2]
